Folate Metabolism in Bacillus circulans NBRC 13626
Subsystem of EMBL GEMs Bacillus circulans NBRC 13626, a genome-scale metabolic model of Bacillus circulans NBRC 13626. It holds 10 reactions and 9 genes.
The model file names no subsystems; reactions are grouped by the subsystem or pathway that their identifiers have in BiGG, VMH, KEGG or MetaCyc, so a group may be only a fragment of its pathway.

1. Alkaline phosphatase  Dihydroneopterin, EC 3.1.3.1
   2-Amino-4-hydroxy-6-(erythro-1,2,3-trihydroxypropyl)dihydropteridine triphosphate + 3 H2O -> Dihydroneopterin + 2 H+ + 3 Phosphate  (cytosol)
   Genes: FOC77_RS16720 [WP_061798458_1] or FOC77_RS03990 [WP_061799938_1]

2. Dihydrofolate reductase
   7,8-Dihydrofolate + NADP+ <-> NADPH + Folate  (cytosol)
   Genes: FOC77_RS15370 [WP_047940452_1]

3. Formate-tetrahydrofolate ligase, EC 6.3.4.3
   ATP + Formate + 5,6,7,8-Tetrahydrofolate -> 10-Formyltetrahydrofolate + ADP + Phosphate  (cytosol)
   Genes: FOC77_RS15490 [WP_047940430_1] or FOC77_RS15145 [WP_061796388_1]

4. Methenyltetrahydrofolate cyclohydrolase, EC 3.5.4.9
   H2O + 5,10-Methenyltetrahydrofolate <-> 10-Formyltetrahydrofolate + H+  (cytosol)
   Genes: FOC77_RS15490 [WP_047940430_1] or FOC77_RS15145 [WP_061796388_1]

5. Glycolaldehyde dehydrogenase, EC 1.2.1.21
   Glycolaldehyde + H2O + NAD+ -> Glycolate + 2 H+ + NADH  (cytosol)
   Genes: FOC77_RS22740 [WP_047942072_1]

6. 2-amino-4-hydroxy-6-hydroxymethyldihydropteridine diphosphokinase
   ATP + 2 Amino 4 hydroxy 6 hydroxymethyl 7 8 dihydropteridine -> AMP + H+ + 2 Amino 4 hydroxy 6 hydroxymethyl 7 8 dihydropteridine diphosphate  (cytosol)
   Genes: folK [WP_047944405_1]

7. Dihydropteroate synthase, EC 2.5.1.15
   4-Aminobenzoate + 2 Amino 4 hydroxy 6 hydroxymethyl 7 8 dihydropteridine diphosphate -> Dihydropteroate + Diphosphate  (cytosol)
   Genes: folP [WP_061801112_1]

8. Methylenetetrahydrofolate dehydrogenase (NADP), EC 1.5.1.5
   5,10-Methylenetetrahydrofolate + NADP+ <-> 5,10-Methenyltetrahydrofolate + NADPH  (cytosol)
   Genes: FOC77_RS15145 [WP_061796388_1]

9. Methylenetetrahydrofolate dehydrogenase  NAD, EC 1.5.1.15
   5,10-Methylenetetrahydrofolate + NAD+ -> 5,10-Methenyltetrahydrofolate + NADH  (cytosol)
   Genes: FOC77_RS15145 [WP_061796388_1]

10. 5 10 methylenetetrahydrofolatereductase  NADPH, EC 1.5.1.20
   2 H+ + 5,10-Methylenetetrahydrofolate + NADPH -> 5-Methyltetrahydrofolate + NADP+  (cytosol)
   Genes: FOC77_RS13020 [WP_047943531_1]

Genes: FOC77_RS16720, FOC77_RS03990, FOC77_RS15370, folP, FOC77_RS15490, FOC77_RS15145, FOC77_RS22740, folK, FOC77_RS13020